Gut microbiome atlas model msp_1485: Reactions with no subsystem (part 1 of 2)
Organism: unclassified Christensenellaceae-Catabacteriaceae (metagenomic species pangenome msp_1485)
302 reactions.

1. CoA:NAD+ oxidoreductase, EC 1.8.1.14
   NADH + H+ + CoA-disulfide => NAD + 2 CoA  (cytosol)

2. Triphosphate phosphohydrolase, EC 3.6.1.25, 3.6.1.1
   Phosphate + PPi => H2O + Triphosphate  (cytosol)

3. ATP:polyphosphate phosphotransferase, EC 2.7.4.1
   ADP + H+ + Triphosphate => ATP + PPi  (cytosol)

4. adenylate kinase (Inorganic triphosphate), EC 2.7.4.3
   AMP + H+ + Triphosphate <=> ADP + PPi  (cytosol)

5. Adenosine 3',5'-bisphosphate 3'(2')-phosphohydrolase, EC 3.1.3.7
   H2O + Adenosine 3-5-bisphosphate => Phosphate + AMP + H+  (cytosol)

6. S-Adenosyl-L-homocysteine aminohydrolase, EC 3.5.4.28
   NH3 + S-Inosyl-L-homocysteine => H2O + S-Adenosyl-homocysteine + H+  (cytosol)

7. uroporphyrinogen methyltransferase, EC 2.1.1.107
   2 S-Adenosyl-L-methionine + UroporphyrinogenIII <=> 2 S-Adenosyl-homocysteine + 4 H+ + Sirohydrochlorin  (cytosol)

8. sirohydrochlorin ferrochelatase
   Fe2+ + Sirohydrochlorin <=> 2 H+ + Siroheme  (cytosol)

9. Biomass_Bacteria
   54.613 H2O + 59.98 ATP + 0.001787 NAD + 4.5e-05 NADH + 0.000335 NADPH + 0.000112 NADP + 0.000168 CoA + 0.01128 NH3 + 0.000223 FAD + 0.000223 Pyridoxal phosphate + 0.000223 S-Adenosyl-L-methionine + 0.000279 Acetyl-CoA + 0.2557 L-Glutamate + 0.000223 Heme + 0.003008 Mn2+ + 0.5953 Glycine + 0.003008 Zn2+ + 0.4991 L-Alanine + 0.2091 GTP + 0.3334 L-Lysine + 0.2342 L-Aspartate + 0.000223 GSH + 0.00376 Sulfate + 0.2874 L-Arginine + 0.1298 CTP + 0.2557 L-Glutamine + 0.2097 L-Serine + 0.000223 TPP + 0.003008 Cu2+ + 0.1493 L-Methionine + 0.1401 UTP + 0.004512 Ca2+ + 0.05523 L-Tryptophan + 0.18 L-Phenylalanine + 0.134 L-Tyrosine + 3.1e-05 Malonyl-CoA + 9.8e-05 Succinyl-CoA + 0.08899 L-Cysteine + 0.000223 Tetrahydrofolate + 0.004512 Cl- + 0.4378 L-Leucine + 0.02481 dATP + 0.03327 Putrescine + 0.0921 L-Histidine + 0.000223 5-10-Methylenetetrahydrofolate + 0.2148 L-Proline + 0.2342 L-Asparagine + 0.003008 Co2+ + 0.4119 L-Valine + 0.2465 L-Threonine + 0.000223 10-Formyltetrahydrofolate + 0.000223 Chorismate + 0.000223 Riboflavin + 0.02561 dGTP + 0.007519 Mg + 0.006744 Spermidine + 0.2823 L-Isoleucine + 0.000223 5-Methyltetrahydrofolate + 0.02561 dCTP + 0.02481 TTP + 0.000223 Siroheme + 5.5e-05 Bactoprenyl diphosphate + 0.006767 Fe2+ + 0.006767 fe3 + 0.001345 two linked disacharide tripeptide murein units (uncrosslinked, middle of chain) + 0.000605 two disacharide linked murein units, tripeptide crosslinked tetrapeptide (A2pm->D-ala) (middle of chain) + 0.005381 two linked disacharide tetrapeptide murein units (uncrosslinked, middle of chain) + 0.005448 two disacharide linked murein units, tetrapeptide corsslinked tetrapeptide (A2pm->D-ala) (middle of chain) + 0.000673 three disacharide linked murein units (tetrapeptide crosslinked tetrapeptide (A2pm->D-ala) & tetrapeptide corsslinked tetrapeptide (A2pm->D-ala)) (middle of chain) => 59.81 ADP + 58.8062 Phosphate + 0.7498 PPi + 59.81 H+ + Biomass  (cytosol)

10. 2,3-Diaminopropionate ammonia-lyase, EC 4.3.1.15
   H2O + H+ + 2,3-Diaminopropionate => 2 NH3 + Pyruvate  (cytosol)

11. Cystathionine L-homocysteine-lyase (deaminating), EC 4.4.1.8
   H2O + Cystathionine <=> NH3 + Pyruvate + Homocysteine  (cytosol)

12. rxn05938, EC 1.2.7.1
   CoA + Pyruvate + Oxidizedferredoxin => CO2 + Acetyl-CoA + H+ + Reducedferredoxin  (cytosol)

13. Acetyl-CoA:maltose O-acetyltransferase, EC 2.3.1.79
   Acetyl-CoA + Maltose => CoA + Acetyl-maltose  (cytosol)

14. Acetyl-CoA:chloramphenicol O3-acetyltransferase, EC 2.3.1.28
   Acetyl-CoA + Chloramphenicol => CoA + Chloramphenicol 3-acetate  (cytosol)

15. (E)-Glutaconate CoA-transferase, EC 2.8.3.12
   Acetyl-CoA + Glutaconic acid <=> Acetate + Glutaconyl-1-CoA  (cytosol)

16. D-glucose O-acetyltransferase, EC 2.3.1.79
   Acetyl-CoA + D-Glucose => CoA + 6-Acetyl-D-glucose  (cytosol)

17. Spermidine acetyltransferase (N8), EC 2.3.1.57
   Acetyl-CoA + Spermidine => CoA + H+ + N8-Acetylspermidine  (cytosol)

18. Spermidine acetyltransferase (spermine), EC 2.3.1.57
   2 Acetyl-CoA + Spermine => 2 CoA + 2 H+ + N1,N12-Diacetylspermine  (cytosol)

19. acetyl-CoA:phosphinothricin N-acetyltransferase, EC 2.3.1.183
   Acetyl-CoA + Phosphinothricin <=> CoA + N-Acetylphinothricin  (cytosol)

20. L-Glutamate:ferredoxin oxidoreductase (transaminating), EC 1.4.7.1
   2 L-Glutamate + Oxidizedferredoxin <=> 2-Oxoglutarate + L-Glutamine + 2 H+ + Reducedferredoxin  (cytosol)

21. Oxalosuccinate:NADP+ oxidoreductase (decarboxylating), EC 1.1.1.42
   NADPH + CO2 + 2-Oxoglutarate => NADP + 2 H+ + Oxalosuccinate  (cytosol)

22. 2-oxoglutarate synthase (rev), EC 1.2.7.3
   CO2 + H+ + Succinyl-CoA + Reducedferredoxin <=> CoA + 2-Oxoglutarate + Oxidizedferredoxin  (cytosol)

23. rxn11732, EC 1.1.1.95
   NADH + 2-Oxoglutarate + H+ => NAD + 2-Hydroxyglutarate  (cytosol)

24. Reduced ferredoxin:H+ oxidoreductase, EC 1.12.7.2
   2 Oxidizedferredoxin + H2 => 2 H+ + 2 Reducedferredoxin  (cytosol)

25. 2-oxobutanoate:ferredoxin 2-oxidoreductase (CoA-propionylating), EC 1.2.7.1, 1.2.7.2
   CoA + 2-Oxobutyrate + Oxidizedferredoxin <=> CO2 + H+ + Propionyl-CoA + Reducedferredoxin  (cytosol)

26. 3-(indol-3-yl)pyruvate:ferredoxin oxidoreductase, EC 1.2.7.8
   CO2 + H+ + S-2-(Indol-3-yl)acetyl-CoA + Reducedferredoxin => CoA + Indolepyruvate + Oxidizedferredoxin  (cytosol)

27. PDH2, EC 1.2.7.1
   CoA + Pyruvate + FMN + H+ => CO2 + Acetyl-CoA + FMNH2  (cytosol)

28. TMDSf, EC 2.1.1.45
   5-10-Methylenetetrahydrofolate + dUMP + FMNH2 <=> FMN + Tetrahydrofolate + dTMP  (cytosol)

29. 4-oxalcitromalate aldolase, EC 4.1.3.17
   4-oxalcitromalate <=> Pyruvate + Oxaloacetate  (cytosol)

30. rxn90004, EC 2.7.1.40
   Pyruvate + dCTP <=> Phosphoenolpyruvate + dCDP  (cytosol)

31. CTP:pyruvate O2-phosphotransferase, EC 2.7.1.40
   Phosphoenolpyruvate + CDP => Pyruvate + CTP  (cytosol)

32. rxn90005, EC 2.7.1.40
   Pyruvate + TTP <=> Phosphoenolpyruvate + dTDP  (cytosol)

33. UTP:pyruvate O2-phosphotransferase, EC 2.7.1.40
   UDP + Phosphoenolpyruvate => Pyruvate + UTP  (cytosol)

34. UTP:D-fructose-6-phosphate 1-phosphotransferase, EC 2.7.1.11
   UTP + D-fructose-6-phosphate => UDP + D-fructose-1,6-bisphosphate  (cytosol)

35. UTP:Sedoheptulose 7-phosphate 1-phosphotransferase, EC 2.7.1.11
   UTP + Sedoheptulose7-phosphate => UDP + Sedoheptulose 1,7-bisphosphate  (cytosol)

36. UDP-N-acetylglucosamine diphosphorylase, EC 2.7.7.23
   UTP + N-Acetyl-D-glucosamine1-phosphate <=> PPi + UDP-N-acetyl-D-galactosamine  (cytosol)

37. UDP-N-acetyl-D-galactosamine pyrophosphohydrolase (periplasm), EC 3.6.1.45
   H2O + UDP-N-acetyl-D-galactosamine => UMP + N-Acetyl-D-galactosamine 1-phosphate  (cytosol)

38. UDPMurAc(oyl-L-Ala-D-gamma-Glu-L-Lys-D-Ala-D-Ala):undecaprenyl-, EC 2.7.8.13
   Undecaprenylphosphate + UDP-N-acetylmuramoyl-L-alanyl-D-glutamyl-L-lysyl-D-alanyl-D-alanine <=> UMP + N-acetylmuramoyl-L-alanyl-D-glutamyl-L-lysyl-D-alanyl-D-alanine-diphosphoundecaprenol  (cytosol)

39. UDP-N-acetylglucosamine-N-acetylmuramyl-(pentapeptide)pyrophosphoryl-undecaprenol N-acetylglucosamine transferase, EC 2.4.1.227
   UDP-N-acetylglucosamine + N-acetylmuramoyl-L-alanyl-D-glutamyl-L-lysyl-D-alanyl-D-alanine-diphosphoundecaprenol <=> UDP + Undecaprenyl-diphospho-N-acetylmuramoyl-(N-acetylglucosamine)-L-alanyl-D-glutamyl-L-lysyl-D-alanyl-D-alanine  (cytosol)

40. Undecaprenyl-diphospho-N-acetylmuramoyl-(N-acetylglucosamine)-, EC 6.3.1.2
   ATP + NH3 + Undecaprenyl-diphospho-N-acetylmuramoyl-(N-acetylglucosamine)-L-alanyl-D-glutamyl-L-lysyl-D-alanyl-D-alanine => ADP + Phosphate + H+ + Undecaprenyl-diphospho-N-acetylmuramoyl-(N-acetylglucosamine)-L-alanyl-D-glutaminyl-L-lysyl-D-alanyl-D-alanine  (cytosol)

41. N-acetyl-D-galactosamine 1-phosphatase (periplasm), EC 3.1.3.10
   H2O + N-Acetyl-D-galactosamine 1-phosphate => Phosphate + H+ + N-Acetyl-D-chondrosamine  (cytosol)

42. ITP:pyruvate O2-phosphotransferase, EC 2.7.1.40
   Phosphoenolpyruvate + IDP => Pyruvate + ITP  (cytosol)

43. ITP:D-fructose-6-phosphate 1-phosphotransferase, EC 2.7.1.11
   ITP + D-fructose-6-phosphate => IDP + D-fructose-1,6-bisphosphate  (cytosol)

44. adentylate kinase (ITP), EC 2.7.4.3
   AMP + ITP <=> ADP + IDP  (cytosol)

45. ITP:Sedoheptulose 7-phosphate 1-phosphotransferase, EC 2.7.1.11
   ITP + Sedoheptulose7-phosphate => IDP + Sedoheptulose 1,7-bisphosphate  (cytosol)

46. CTP:D-fructose-6-phosphate 1-phosphotransferase, EC 2.7.1.11
   CTP + D-fructose-6-phosphate => CDP + D-fructose-1,6-bisphosphate  (cytosol)

47. CTP:Sedoheptulose 7-phosphate 1-phosphotransferase, EC 2.7.1.11
   CTP + Sedoheptulose7-phosphate => CDP + Sedoheptulose 1,7-bisphosphate  (cytosol)

48. CDP-diacylglycerol synthetase (n-C12:0), EC 2.7.7.41
   CTP + 1,2-didodecanoyl-sn-glycerol 3-phosphate <=> PPi + CDP-1,2-didodecanoylglycerol  (cytosol)

49. Phosphatidylglycerol synthase (n-C12:0), EC 2.7.8.5
   Glycerol-3-phosphate + CDP-1,2-didodecanoylglycerol <=> CMP + Phosphatidylglycerophosphate didodecanoyl  (cytosol)

50. CDP-diacylglycerol synthetase (n-C14:0), EC 2.7.7.41
   CTP + 1,2-ditetradecanoyl-sn-glycerol 3-phosphate <=> PPi + CDP-1,2-ditetradecanoylglycerol  (cytosol)

51. Phosphatidylglycerol synthase (n-C14:0), EC 2.7.8.5
   Glycerol-3-phosphate + CDP-1,2-ditetradecanoylglycerol <=> CMP + Phosphatidylglycerophosphate ditetradecanoyl  (cytosol)

52. CDP-diacylglycerol synthetase (n-C14:1), EC 2.7.7.41
   CTP + 1,2-ditetradec-7-enoyl-sn-glycerol 3-phosphate <=> PPi + CDP-1,2-ditetradec-7-enoylglycerol  (cytosol)

53. Phosphatidylglycerol synthase (n-C14:1), EC 2.7.8.5
   Glycerol-3-phosphate + CDP-1,2-ditetradec-7-enoylglycerol <=> CMP + Phosphatidylglycerophosphate ditetradec-7-enoyl  (cytosol)

54. CDP-diacylglycerol synthetase (n-C16:0), EC 2.7.7.41
   CTP + 1,2-dihexadecanoyl-sn-glycerol 3-phosphate <=> PPi + CDP-1,2-dihexadecanoylglycerol  (cytosol)

55. Phosphatidylglycerol synthase (n-C16:0), EC 2.7.8.5
   Glycerol-3-phosphate + CDP-1,2-dihexadecanoylglycerol => CMP + Phosphatidylglycerophosphate dihexadecanoyl  (cytosol)

56. CDP-diacylglycerol synthetase (n-C16:1), EC 2.7.7.41
   CTP + 1,2-dihexadec-9-enoyl-sn-glycerol 3-phosphate <=> PPi + CDP-1,2-dihexadec-9-enoylglycerol  (cytosol)

57. Phosphatidylglycerol synthase (n-C16:1), EC 2.7.8.5
   Glycerol-3-phosphate + CDP-1,2-dihexadec-9-enoylglycerol <=> CMP + Phosphatidylglycerophosphate dihexadec-9-enoyl  (cytosol)

58. CDP-diacylglycerol synthetase (n-C18:0), EC 2.7.7.41
   CTP + 1,2-dioctadecanoyl-sn-glycerol 3-phosphate <=> PPi + CDP-1,2-dioctadecanoylglycerol  (cytosol)

59. Phosphatidylglycerol synthase (n-C18:0), EC 2.7.8.5
   Glycerol-3-phosphate + CDP-1,2-dioctadecanoylglycerol <=> CMP + Phosphatidylglycerophosphate dioctadecanoyl  (cytosol)

60. CDP-diacylglycerol synthetase (n-C18:1), EC 2.7.7.41
   CTP + 1,2-dioctadec-11-enoyl-sn-glycerol 3-phosphate <=> PPi + CDP-1,2-dioctadec-11-enoylglycerol  (cytosol)

61. Phosphatidylglycerol synthase (n-C18:1), EC 2.7.8.5
   Glycerol-3-phosphate + CDP-1,2-dioctadec-11-enoylglycerol <=> CMP + Phosphatidylglycerophosphate dioctadec-11-enoyl  (cytosol)

62. ribonucleoside-triphosphate reductase (CTP) (flavodoxin)
   CTP + flavodoxin (reduced) <=> H2O + dCTP + flavodoxin (oxidized)  (cytosol)

63. flavodoxin reductase (NADPH), EC 1.18.1.2
   NADPH + H+ + flavodoxin (oxidized) <=> NADP + flavodoxin (reduced)  (cytosol)

64. ribonucleoside-triphosphate reductase (ATP) (flavodoxin)
   ATP + flavodoxin (reduced) <=> H2O + dATP + flavodoxin (oxidized)  (cytosol)

65. rxn90003, EC 2.7.2.3
   H+ + dATP + 3-Phosphoglycerate <=> dADP + 1,3-Bisphospho-D-glycerate  (cytosol)

66. rxn90002, EC 2.7.2.3
   H+ + 3-Phosphoglycerate + dGTP <=> 1,3-Bisphospho-D-glycerate + dGDP  (cytosol)

67. phosphopantothenate-cysteine ligase, EC 6.3.2.5
   CTP + L-Cysteine + 4-phosphopantothenate => Phosphate + H+ + CDP + (R)-4'-Phosphopantothenoyl-L-cysteine  (cytosol)

68. isoheptadecanoyl-phosphatidate cytidylyltransferase, EC 2.7.7.41
   CTP + 1,2-diisoheptadecanoyl-sn-glycerol 3-phosphate <=> PPi + CDP-1,2-diisoheptadecanoylglycerol  (cytosol)

69. isoheptadecanoyl-CDPdiacylglycerol:sn-glycerol-3-phosphate 3-phosphatidyltransferase, EC 2.7.8.5
   Glycerol-3-phosphate + CDP-1,2-diisoheptadecanoylglycerol => CMP + Diisoheptadecanoylphosphatidylglycerophosphate  (cytosol)

70. anteisoheptadecanoyl-phosphatidate cytidylyltransferase, EC 2.7.7.41
   CTP + 1,2-dianteisoheptadecanoyl-sn-glycerol 3-phosphate <=> PPi + CDP-1,2-dianteisoheptadecanoylglycerol  (cytosol)

71. anteisoheptadecanoyl-CDPdiacylglycerol:sn-glycerol-3-phosphate 3-phosphatidyltransferase, EC 2.7.8.5
   Glycerol-3-phosphate + CDP-1,2-dianteisoheptadecanoylglycerol => CMP + Dianteisoheptadecanoylphosphatidylglycerophosphate  (cytosol)

72. isotetradecanoyl-phosphatidate cytidylyltransferase, EC 2.7.7.41
   CTP + 1,2-diisotetradecanoyl-sn-glycerol 3-phosphate <=> PPi + CDP-1,2-diisotetradecanoylglycerol  (cytosol)

73. isotetradecanoyl-CDPdiacylglycerol:sn-glycerol-3-phosphate 3-phosphatidyltransferase, EC 2.7.8.5
   Glycerol-3-phosphate + CDP-1,2-diisotetradecanoylglycerol => CMP + Diisotetradecanoylphosphatidylglycerophosphate  (cytosol)

74. isopentadecanoyl-phosphatidate cytidylyltransferase, EC 2.7.7.41
   CTP + 1,2-diisopentadecanoyl-sn-glycerol 3-phosphate <=> PPi + CDP-1,2-diisopentadecanoylglycerol  (cytosol)

75. isopentadecanoyl-CDPdiacylglycerol:sn-glycerol-3-phosphate 3-phosphatidyltransferase, EC 2.7.8.5
   Glycerol-3-phosphate + CDP-1,2-diisopentadecanoylglycerol => CMP + Diisopentadecanoylphosphatidylglycerophosphate  (cytosol)

76. anteisopentadecanoyl-phosphatidate cytidylyltransferase, EC 2.7.7.41
   CTP + 1,2-dianteisopentadecanoyl-sn-glycerol 3-phosphate <=> PPi + CDP-1,2-dianteisopentadecanoylglycerol  (cytosol)

77. anteisopentadecanoyl-CDPdiacylglycerol:sn-glycerol-3-phosphate 3-phosphatidyltransferase, EC 2.7.8.5
   Glycerol-3-phosphate + CDP-1,2-dianteisopentadecanoylglycerol => CMP + Dianteisopentadecanoylphosphatidylglycerophosphate  (cytosol)

78. isohexadecanoyl-phosphatidate cytidylyltransferase, EC 2.7.7.41
   CTP + 1,2-diisohexadecanoyl-sn-glycerol 3-phosphate <=> PPi + CDP-1,2-diisohexadecanoylglycerol  (cytosol)

79. isohexadecanoyl-CDPdiacylglycerol:sn-glycerol-3-phosphate 3-phosphatidyltransferase, EC 2.7.8.5
   Glycerol-3-phosphate + CDP-1,2-diisohexadecanoylglycerol => CMP + Diisohexadecanoylphosphatidylglycerophosphate  (cytosol)

80. D-Glucose-6-phosphate ketol-isomerase, EC 5.3.1.9
   D-glucose-6-phosphate <=> D-fructose-6-phosphate  (cytosol)

81. Pyrophosphate:D-fructose-6-phosphate 1-phosphotransferase, EC 2.7.1.90
   PPi + D-fructose-6-phosphate => Phosphate + H+ + D-fructose-1,6-bisphosphate  (cytosol)

82. D-Mannose-6-phosphate ketol-isomerase, EC 5.3.1.8
   D-mannose-6-phosphate <=> D-fructose-6-phosphate  (cytosol)

83. Glycerophosphodiester glycerophosphohydrolase, EC 3.1.4.46
   H2O + Glycerophosphodiester => Alcohol + Glycerol-3-phosphate  (cytosol)

84. G3POA_BS, EC 2.3.1.15
   Glycerol-3-phosphate + 0.1 Palmitoyl-CoA + 0.03 strcoa + 0.03 Myristoyl-CoA + 0.07 fa11coa + 0.17 fa12coa + 0.01 fa1coa + 0.2 fa3coa + 0.34 fa4coa + 0.05 fa6coa <=> CoA + 0.01 1ag3p_BS  (cytosol)

85. glycerol-3-phosphate O-acyltransferase, EC 2.3.1.15
   Glycerol-3-phosphate + 0.1 Palmitoyl-CoA + 0.03 strcoa + 0.03 Myristoyl-CoA + 0.07 Iso-C17:0 CoA + 0.17 Anteiso-C17:0 CoA + 0.01 Iso-C14:0 CoA + 0.2 Iso-C15:0 CoA + 0.34 Anteiso-C15:0 CoA + 0.05 Iso-C16:0 CoA <=> CoA + 0.01 1ag3p_BS  (cytosol)

86. glycerol-3-phosphate acyltransferase (C12:0), EC 2.3.1.15
   Glycerol-3-phosphate + Dodecanoyl-ACP => ACP + 1-dodecanoyl-sn-glycerol 3-phosphate  (cytosol)

87. tetradecanoyl-ACP:[acyl-carrier-protein] transferase, EC 2.3.1.1
   CoA + Myristoyl-ACP <=> Myristoyl-CoA + ACP  (cytosol)

88. myristoyl-glycerol-3-phosphate O-acyltransferase, EC 2.3.1.15
   Glycerol-3-phosphate + Myristoyl-CoA => CoA + 1-tetradecanoyl-sn-glycerol 3-phosphate  (cytosol)

89. 1-tetradecanoyl-sn-glycerol 3-phosphate O-acyltransferase (n-C14:0), EC 2.3.1.51
   Myristoyl-ACP + 1-tetradecanoyl-sn-glycerol 3-phosphate => ACP + 1,2-ditetradecanoyl-sn-glycerol 3-phosphate  (cytosol)

90. 1-tetradec-7-enoyl-sn-glycerol 3-phosphate O-acyltransferase (n-C14:1), EC 2.3.1.51
   Tetradecenoyl-ACP + 1-tetradec-7-enoyl-sn-glycerol 3-phosphate <=> ACP + 1,2-ditetradec-7-enoyl-sn-glycerol 3-phosphate  (cytosol)

91. 1-octadec-7-enoyl-sn-glycerol 3-phosphate O-acyltransferase (n-C18:1), EC 2.3.1.51
   Octadecenoyl-ACP + 1-octadec-11-enoyl-sn-glycerol 3-phosphate <=> ACP + 1,2-dioctadec-11-enoyl-sn-glycerol 3-phosphate  (cytosol)

92. glycerol-3-phosphate acyltransferase (C14:1), EC 2.3.1.15
   Glycerol-3-phosphate + Tetradecenoyl-ACP <=> ACP + 1-tetradec-7-enoyl-sn-glycerol 3-phosphate  (cytosol)

93. glycerol-3-phosphate acyltransferase (C18:1), EC 2.3.1.15
   Glycerol-3-phosphate + Octadecenoyl-ACP <=> ACP + 1-octadec-11-enoyl-sn-glycerol 3-phosphate  (cytosol)

94. myristoyl-1-acylglycerol-3-phosphate O-acyltransferase, EC 2.3.1.51
   Myristoyl-CoA + 1-tetradecanoyl-sn-glycerol 3-phosphate => CoA + 1,2-ditetradecanoyl-sn-glycerol 3-phosphate  (cytosol)

95. 1-tetradecanoyl-sn-glycerol 3-phosphate O-acyltransferase (n-C12:0), EC 2.3.1.51
   Dodecanoyl-ACP + 1-dodecanoyl-sn-glycerol 3-phosphate => ACP + 1,2-didodecanoyl-sn-glycerol 3-phosphate  (cytosol)

96. glycerol-3-phosphate acyltransferase (C14:0), EC 2.3.1.15
   Glycerol-3-phosphate + Myristoyl-ACP => ACP + 1-tetradecanoyl-sn-glycerol 3-phosphate  (cytosol)

97. glycerol-3-phosphate acyltransferase (C16:0), EC 2.3.1.15
   Glycerol-3-phosphate + Palmitoyl-ACP => ACP + 1-hexadecanoyl-sn-glycerol 3-phosphate  (cytosol)

98. 1-hexadecanoyl-sn-glycerol 3-phosphate O-acyltransferase (n-C16:0), EC 2.3.1.51
   Palmitoyl-ACP + 1-hexadecanoyl-sn-glycerol 3-phosphate => ACP + 1,2-dihexadecanoyl-sn-glycerol 3-phosphate  (cytosol)

99. palmitoyl-1-acylglycerol-3-phosphate O-acyltransferase, EC 2.3.1.51
   Palmitoyl-CoA + 1-hexadecanoyl-sn-glycerol 3-phosphate => CoA + 1,2-dihexadecanoyl-sn-glycerol 3-phosphate  (cytosol)

100. glycerol-3-phosphate acyltransferase (C16:1), EC 2.3.1.15
   Glycerol-3-phosphate + Hexadecenoyl-ACP => ACP + 1-hexadec-9-enoyl-sn-glycerol 3-phosphate  (cytosol)

101. 1-hexadec-7-enoyl-sn-glycerol 3-phosphate O-acyltransferase (n-C16:1), EC 2.3.1.51
   Hexadecenoyl-ACP + 1-hexadec-9-enoyl-sn-glycerol 3-phosphate => ACP + 1,2-dihexadec-9-enoyl-sn-glycerol 3-phosphate  (cytosol)

102. glycerol-3-phosphate acyltransferase (C18:0), EC 2.3.1.15
   Glycerol-3-phosphate + Octadecanoyl-ACP => ACP + 1-octadecanoyl-sn-glycerol 3-phosphate  (cytosol)

103. 1-octadecanoyl-sn-glycerol 3-phosphate O-acyltransferase (n-C18:0), EC 2.3.1.51
   Octadecanoyl-ACP + 1-octadecanoyl-sn-glycerol 3-phosphate => ACP + 1,2-dioctadecanoyl-sn-glycerol 3-phosphate  (cytosol)

104. stearoyl-1-acylglycerol-3-phosphate O-acyltransferase, EC 2.3.1.51
   strcoa + 1-octadecanoyl-sn-glycerol 3-phosphate => CoA + 1,2-dioctadecanoyl-sn-glycerol 3-phosphate  (cytosol)

105. palmitoyl-glycerol-3-phosphate O-acyltransferase, EC 2.3.1.15
   Glycerol-3-phosphate + Palmitoyl-CoA => CoA + 1-hexadecanoyl-sn-glycerol 3-phosphate  (cytosol)

106. isoheptadecanoyl-glycerol-3-phosphate O-acyltransferase, EC 2.3.1.15
   Glycerol-3-phosphate + fa11coa => CoA + 1-isoheptadecanoyl-sn-glycerol 3-phosphate  (cytosol)

107. isoheptadecanoyl-1-acylglycerol-3-phosphate O-acyltransferase, EC 2.3.1.51
   fa11coa + 1-isoheptadecanoyl-sn-glycerol 3-phosphate => CoA + 1,2-diisoheptadecanoyl-sn-glycerol 3-phosphate  (cytosol)

108. anteisoheptadecanoyl-glycerol-3-phosphate O-acyltransferase, EC 2.3.1.15
   Glycerol-3-phosphate + fa12coa => CoA + 1-anteisoheptadecanoyl-sn-glycerol 3-phosphate  (cytosol)

109. anteisoheptadecanoyl-1-acylglycerol-3-phosphate O-acyltransferase, EC 2.3.1.51
   fa12coa + 1-anteisoheptadecanoyl-sn-glycerol 3-phosphate => CoA + 1,2-dianteisoheptadecanoyl-sn-glycerol 3-phosphate  (cytosol)

110. isotetradecanoyl-glycerol-3-phosphate O-acyltransferase, EC 2.3.1.15
   Glycerol-3-phosphate + fa1coa => CoA + 1-isotetradecanoyl-sn-glycerol 3-phosphate  (cytosol)

111. isotetradecanoyl-1-acylglycerol-3-phosphate O-acyltransferase, EC 2.3.1.51
   fa1coa + 1-isotetradecanoyl-sn-glycerol 3-phosphate => CoA + 1,2-diisotetradecanoyl-sn-glycerol 3-phosphate  (cytosol)

112. isopentadecanoyl-glycerol-3-phosphate O-acyltransferase, EC 2.3.1.15
   Glycerol-3-phosphate + fa3coa => CoA + 1-isopentadecanoyl-sn-glycerol 3-phosphate  (cytosol)

113. isopentadecanoyl-1-acylglycerol-3-phosphate O-acyltransferase, EC 2.3.1.51
   fa3coa + 1-isopentadecanoyl-sn-glycerol 3-phosphate => CoA + 1,2-diisopentadecanoyl-sn-glycerol 3-phosphate  (cytosol)

114. anteisopentadecanoyl-glycerol-3-phosphate O-acyltransferase, EC 2.3.1.15
   Glycerol-3-phosphate + fa4coa => CoA + 1-anteisopentadecanoyl-sn-glycerol 3-phosphate  (cytosol)

115. anteisopentadecanoyl-1-acylglycerol-3-phosphate O-acyltransferase, EC 2.3.1.51
   fa4coa + 1-anteisopentadecanoyl-sn-glycerol 3-phosphate => CoA + 1,2-dianteisopentadecanoyl-sn-glycerol 3-phosphate  (cytosol)

116. isohexadecanoyl-glycerol-3-phosphate O-acyltransferase, EC 2.3.1.15
   Glycerol-3-phosphate + fa6coa => CoA + 1-isohexadecanoyl-sn-glycerol 3-phosphate  (cytosol)

117. isohexadecanoyl-1-acylglycerol-3-phosphate O-acyltransferase, EC 2.3.1.51
   fa6coa + 1-isohexadecanoyl-sn-glycerol 3-phosphate => CoA + 1,2-diisohexadecanoyl-sn-glycerol 3-phosphate  (cytosol)

118. sn-Glycero-3-phospho-1-inositol glycerophosphohydrolase, EC 3.1.4.44, 3.1.4.46
   H2O + sn-glycero-3-Phospho-1-inositol => Glycerol-3-phosphate + L-Inositol  (cytosol)

119. 5-Methyltetrahyfrofolate:(acceptor) oxidoreductase, EC 1.5.1.20, 1.7.99.5
   5-10-Methylenetetrahydrofolate + FADH2 <=> FAD + 5-Methyltetrahydrofolate  (cytosol)

120. S-(5-deoxy-D-ribos-5-yl)-L-homocysteine homocysteine-lyase, EC 4.4.1.21
   H2O + S-Ribosylhomocysteine => D-Ribose + Homocysteine  (cytosol)

121. Lactose 6-phosphate galactohydrolase, EC 3.2.1.23
   H2O + Lactose-6-phosphate => Phosphate + H+ + LACT  (cytosol)

122. Lactose galactohydrolase, EC 3.2.1.108, 3.2.1.23
   H2O + LACT => D-Glucose + Galactose  (cytosol)

123. Amylomaltase (maltohexaose), EC 2.4.1.25
   Maltose + Maltohexaose <=> D-Glucose + Maltoheptaose  (cytosol)

124. Glucokinase, EC 2.7.1.2
   ATP + D-Glucose => ADP + beta-D-Glucose 6-phosphate  (cytosol)

125. aldose-1-epimerase, EC 5.1.3.3
   beta D-Galactose <=> Galactose  (cytosol)

126. butanoate:NAD+ delta2-oxidoreductase, EC 1.3.1.31
   NADH + H+ + 2-Butenoate => NAD + Butyrate  (cytosol)

127. 3-Hydroxy-2-methylpropanoate:NAD+ oxidoreductase, EC 1.1.1.31, 1.1.1.35
   NADH + H+ + 3-Oxo-2-methylpropanoate => NAD + 3-Hydroxyisobutyrate  (cytosol)

128. UDPglucose:sterol 3-O-beta-D-glucosyltransferase, EC 2.4.1.173
   UDP-glucose + Sterol <=> UDP + Sterol 3-beta-D-glucoside  (cytosol)

129. Pyrimidine-nucleoside:orthophosphate alpha-D-ribosyltransferase, EC 2.4.2.2
   Phosphate + N-D-Ribosylpyrimidine <=> Pyrimidine + Ribose 1-phosphate  (cytosol)

130. (R)-10-Hydroxystearate 10-hydro-lyase, EC 4.2.1.53
   H2O + Oleate => (R)-10-Hydroxystearate  (cytosol)

131. D-O-Phosphoserine phosphohydrolase, EC 3.1.3.3
   H2O + D-O-Phosphoserine => Phosphate + H+ + D-Serine  (cytosol)

132. 2-Propyn-1-al:NAD+ oxidoreductase, EC 1.2.1.3
   H2O + NAD + 2-Propyn-1-al => NADH + 2 H+ + Propynoate  (cytosol)

133. dTDPglucose 4-epimerase, EC 5.1.3.2
   dTDPglucose <=> dTDP-galactose  (cytosol)

134. 3'-Ribonucleotide phosphohydrolase, EC 3.1.3.6
   H2O + 3'-Ribonucleotide => Phosphate + H+ + Ribonucleoside  (cytosol)

135. 2,5-Dihydroxypyridine:oxygen 5,6-oxidoreductase, EC 1.13.11.9
   H2O + O2 + 2,5-Dihydroxypyridine => Formate + 2 H+ + Maleamate  (cytosol)

136. Nucleoside-2',3'-cyclic-phosphate 3'-nucleotidohydrolase, EC 3.1.4.16
   H2O + 2',3'-Cyclic nucleotide => Nucleoside 3'-phosphate  (cytosol)

137. Galactosylglycerol galactohydrolase, EC 3.2.1.23
   H2O + Galactosylglycerol => Glycerol + Galactose  (cytosol)

138. (S,S)-Butane-2,3-diol:NAD+ oxidoreductase, EC 1.1.1.76
   NAD + (S,S)-2,3-Butanediol <=> NADH + H+ + (S)-Acetoin  (cytosol)

139. Digalactosylceramide galactohydrolase, EC 3.2.1.22
   H2O + Digalactosylceramide => Galactose + Cerebroside  (cytosol)

140. N-Acetylmuramoyl-Ala amidohydrolase, EC 3.5.1.28
   H2O + N-Acetylmuramoyl-Ala <=> L-Alanine + N-Acetyl-D-muramoate  (cytosol)

141. N-Acetylmuramoyl-Ala amidohydrolase, EC 3.5.1.28
   H2O + N-Acetylmuramoyl-Ala <=> L-Alanine + N-Acetylmuramate  (cytosol)

142. (S)-4-Amino-5-oxopentanoate:NADP+ 5-oxidoreductase, EC 1.2.1.41
   NADP + Phosphate + L-Glutamate1-semialdehyde <=> NADPH + L-Glutamyl 1-phosphate  (cytosol)